One subsystem of Gut microbiome atlas model msp_0751, a genome-scale metabolic model of unclassified Christensenellaceae-Catabacteriaceae (metagenomic species pangenome msp_0751): 3 reactions.
The model file names no subsystems; reactions are grouped by the subsystem or pathway that their identifiers have in BiGG, VMH, KEGG or MetaCyc, so a group may be only a fragment of its pathway.

1. (S)-3-Hydroxy-3-methylglutaryl-CoA acetoacetate-lyase, EC 4.1.3.4
   HMG-CoA ⇌ Acetyl-CoA + Acetoacetate  (cytosol)

2. Succinyl-CoA:3-oxo-acid CoA-transferase, EC 2.8.3.5
   Succinyl-CoA + Acetoacetate ⇌ Succinate + Acetoacetyl-CoA  (cytosol)

3. (R)-3-Hydroxybutanoate:NAD+ oxidoreductase, EC 1.1.1.30
   NAD + (R)-3-Hydroxybutanoate ⇌ NADH + H+ + Acetoacetate  (cytosol)

Subsystem: Synthesis and degradation of ketone bodies